One subsystem of EMBL GEMs Ehrlichia minasensis UFMG EV, a genome-scale metabolic model of Ehrlichia minasensis UFMG EV: 17 reactions and 6 genes.
The model file names no subsystems; reactions are grouped by the subsystem or pathway that their identifiers have in BiGG, VMH, KEGG or MetaCyc, so a group may be only a fragment of its pathway.

1. Acetate-CoA ligase (ADP-forming), EC 6.2.1.13
   ATP + CoA + Propionate (n-C3:0) -> ADP + Phosphate + Propanoyl-CoA  (cytosol)

2. 2-methylcitrate synthase, EC 2.3.3.5
   H2O + Oxaloacetate + Propanoyl-CoA -> 2-Methylcitrate + CoA + H+  (cytosol)

3. 2-methylcitrate dehydratase, EC 4.2.1.79
   2-Methylcitrate -> Cis-2-Methylaconitate + H2O  (cytosol)

4. 2-methylisocitrate dehydratase, EC 4.2.1.99
   Cis-2-Methylaconitate + H2O <-> Methylisocitrate  (cytosol)
   Genes: WP_045170721.1

5. Methylisocitrate lyase, EC 4.1.3.30
   Methylisocitrate <-> Pyruvate + Succinate  (cytosol)

6. N-Acetylneuraminate lyase, EC 4.1.3.3
   N-Acetylneuraminate -> N-Acetyl-D-mannosamine + Pyruvate  (cytosol)

7. N-acetyl-D-mannosamine kinase, EC 2.7.1.60
   N-Acetyl-D-mannosamine + ATP -> N-Acetyl-D-mannosamine 6-phosphate + ADP + H+  (cytosol)

8. N-acetylmannosamine 6-phosphate epimerase, EC 5.1.3.9
   N-Acetyl-D-mannosamine 6-phosphate <-> N-Acetyl-D-glucosamine 6-phosphate  (cytosol)

9. N-acetylglucosamine-6-phosphate deacetylase, EC 3.5.1.25
   N-Acetyl-D-glucosamine 6-phosphate + H2O -> Acetate + D-Glucosamine 6-phosphate  (cytosol)

10. Glucosamine-6-phosphate deaminase, EC 3.5.99.6
   D-Glucosamine 6-phosphate + H2O -> D-Fructose 6-phosphate + Ammonium  (cytosol)

11. L-fucose isomerase, EC 5.3.1.3
   D Arabinose <-> D-Ribulose  (cytosol)
   Genes: WP_045170613.1

12. 3,5-cyclic-nucleotide phosphodiesterase
   H2O + Cyclic diguanosine monophosphate -> H+ + 5-Phosphoguanylyl(3->5)guanosine  (cytosol)
   Genes: WP_045171180.1

13. Fatty acid oxidation (Butanoyl-CoA )
   Butanoyl-CoA + FAD + H2O + NAD+ -> Acetoacetyl-CoA + FADH2 + H+ + NADH  (cytosol)

14. Glycerol-3-phosphate dehydrogenase (NADP), EC 1.1.1.94
   Glycerol 3-phosphate + NADP+ <-> Dihydroxyacetone phosphate + H+ + NADPH  (cytosol)
   Genes: WP_045171179.1

15. Aldose-1-epimerase, EC 5.1.3.3
   Beta D-Galactose -> D-Galactose  (periplasm)
   Genes: WP_045171158.1

16. 3-hydroxyadipyl-CoA dehydrogenase (NAD+), EC 1.1.1.35
   (3S)-3-Hydroxyadipyl-CoA + NAD+ <-> H+ + NADH + 3-Oxoadipyl-CoA  (cytosol)

17. Phosphoglucomutase, EC 5.4.2.5
   D-Glucose 1-phosphate <-> D-Glucose 6-phosphate  (cytosol)
   Genes: WP_045171423.1

Subsystem: Alternate Carbon Metabolism